Glycogen biosynthesis in Micromonospora echinaurantiaca

Class: Glycan biosynthesis. Proteins placed by automatic annotation (unreviewed entries).

Member: glucose-1-phosphate adenylyltransferase (EC 2.7.7.27). Genes: glgC (GA0070609_3842, A0A1C5IXL8)
  alpha-D-glucose 1-phosphate + ATP + H(+) = ADP-alpha-D-glucose + diphosphate [RHEA:12120]
Other members. Genes: glgB (GA0070609_3845, A0A1C5IXY1)
